A KEGG organism pathway
Organism: Sporosarcina pasteurii (Prokaryotes > Bacteria > Bacilli > Sporosarcina)
Genes are placed on KEGG's reference pathway by orthology. The organism may not use every step.
Only part of this genome's gene assignments is listed here.

Genes
* rrf (E2C16_01525): 5S ribosomal RNA [K01985]
* rrf (E2C16_12785): 5S ribosomal RNA [K01985]
* rplK (E2C16_14180): large subunit ribosomal protein L11 [K02867]
* rplM (E2C16_14410): large subunit ribosomal protein L13 [K02871]
* rplN (E2C16_14300): large subunit ribosomal protein L14 [K02874]
* rplP (E2C16_14285): large subunit ribosomal protein L16 [K02878]
* rplT (E2C16_02865): large subunit ribosomal protein L20 [K02887]
* rplU (E2C16_04915): large subunit ribosomal protein L21 [K02888]
* rplV (E2C16_14275): large subunit ribosomal protein L22 [K02890]
* E2C16_13080: 50S ribosomal protein L25/general stress protein Ctc [K02897]
* rpmD (E2C16_14340): large subunit ribosomal protein L30 [K02907]
* rpmE (E2C16_11600): large subunit ribosomal protein L31 [K02909]
* rpmG (E2C16_06210): large subunit ribosomal protein L33 [K02913]
* rpmG (E2C16_14165): large subunit ribosomal protein L33 [K02913]
* rpmI (E2C16_02860): large subunit ribosomal protein L35 [K02916]
* rpmJ (E2C16_14365): large subunit ribosomal protein L36 [K02919]
* rplD (E2C16_14255): large subunit ribosomal protein L4 [K02926]
* rplE (E2C16_14310): large subunit ribosomal protein L5 [K02931]
* rpsA (E2C16_07510): small subunit ribosomal protein S1 [K02945]
* rpsJ (E2C16_14245): small subunit ribosomal protein S10 [K02946]
* rpsK (E2C16_14375): small subunit ribosomal protein S11 [K02948]
* rpsM (E2C16_14370): small subunit ribosomal protein S13 [K02952]
* rpsO (E2C16_08395): small subunit ribosomal protein S15 [K02956]
* rpsP (E2C16_08750): small subunit ribosomal protein S16 [K02959]
* rpsQ (E2C16_14295): small subunit ribosomal protein S17 [K02961]
* rpsR (E2C16_13475): small subunit ribosomal protein S18 [K02963]
* rpsS (E2C16_14270): small subunit ribosomal protein S19 [K02965]
* rpsB (E2C16_08490): small subunit ribosomal protein S2 [K02967]
* rpsC (E2C16_14280): small subunit ribosomal protein S3 [K02982]
* rpsD (E2C16_02620): small subunit ribosomal protein S4 [K02986]
* rpsG (E2C16_14225): small subunit ribosomal protein S7 [K02992]
* rpsH (E2C16_14320): small subunit ribosomal protein S8 [K02994]
* rpsI (E2C16_14415): small subunit ribosomal protein S9 [K02996]

Name of this pathway: Ribosome - Sporosarcina pasteurii
KEGG pathway spae03010
Class: Genetic Information Processing > Translation
